Serine biosynthesis in Methylocella silvestris BL2

Genome GCF_000021745.1 (Alphaproteobacteria); 4 of 4 orthologous groups present.

- SerA, Phosphoglycerate dehydrogenase (COG0111; EC 1.1.1.95): MSIL_RS01175 (WP_012589279.1, 324 aa), MSIL_RS07040 (WP_012590411.1, 528 aa), MSIL_RS08965 (WP_012590776.1, 531 aa), MSIL_RS16145 (WP_012592148.1, 318 aa)
  (2R)-3-phosphoglycerate + NAD(+) = 3-phosphooxypyruvate + NADH + H(+)
- SerC, Phosphoserine aminotransferase (COG1932; EC 2.6.1.52): MSIL_RS07065 (WP_012590416.1, 391 aa), MSIL_RS08960 (WP_012590775.1, 390 aa)
  (1) O-phospho-L-serine + 2-oxoglutarate = 3-phosphooxypyruvate + L-glutamate. (2) 4-(phosphooxy)-L-threonine + 2-oxoglutarate = (R)-3-hydroxy-2-oxo-4-phosphooxybutanoate + L-glutamate
- SerB, Phosphoserine phosphatase (COG0560; EC 3.1.3.3): MSIL_RS08945 (WP_012590772.1, 309 aa), MSIL_RS11490 (WP_244406117.1, 324 aa), MSIL_RS15895 (WP_244406152.1, 323 aa)
  (1) O-phospho-L-serine + H2O = L-serine + phosphate. (2) O-phospho-D-serine + H2O = D-serine + phosphate
- GlyA, Glycine/serine hydroxymethyltransferase (COG0112; EC 2.1.2.1): MSIL_RS10775 (WP_012591119.1, 434 aa)
  (6R)-5,10-methylene-5,6,7,8-tetrahydrofolate + glycine + H2O = (6S)-5,6,7,8-tetrahydrofolate + L-serine
